# RNA processing > organelle machinery > pre-RNA splicing > plastidial RNA splicing > ribonuclease (RNC1)

Organism: Chenopodium quinoa
Source: MapMan bin assignment (MapMan store resource 546)

Genes assigned to this bin (2):
- aur62003982-ra
- aur62040267-ra

Identifier: 16.6.1.1.8
Parent bin: RNA processing > organelle machinery > pre-RNA splicing > plastidial RNA splicing
